One subsystem of EMBL GEMs Deinococcus reticulitermitis CGMCC 1 10218, a genome-scale metabolic model of Deinococcus reticulitermitis CGMCC 1 10218: 113 reactions and 60 genes.
The model file names no subsystems; reactions are grouped by the subsystem or pathway that their identifiers have in BiGG, VMH, KEGG or MetaCyc, so a group may be only a fragment of its pathway.

- 2',3'-Cyclic UMP + H2O -> 3'-UMP + H+ in the periplasm. 2',3'-cyclic-nucleotide phosphodiesterase (UMP) (periplasm) (EC 3.1.4.16), encoded by WP_092262650.1.
- 3'-UMP + H2O -> Phosphate + Uridine in the periplasm. 3'-nucleotidase (UMP) (periplasm) (EC 3.1.3.6), encoded by WP_092262650.1.
- 2',3'-Cyclic CMP + H2O -> 3'-cmp + H+ in the periplasm. 2',3'-cyclic-nucleotide phosphodiesterase (CMP) (periplasm) (EC 3.1.4.16), encoded by WP_092262650.1.
- 3'-cmp + H2O -> Cytidine + Phosphate in the periplasm. 3'-nucleotidase (CMP) (periplasm) (EC 3.1.3.6), encoded by WP_092262650.1.
- 2',3'-Cyclic AMP + H2O -> 3'-AMP + H+ in the periplasm. 2',3'-cyclic-nucleotide phosphodiesterase (AMP) (periplasm) (EC 3.1.4.16), encoded by WP_092262650.1.
- 3'-AMP + H2O -> Adenosine + Phosphate in the periplasm. 3'-nucleotidase (AMP) (periplasm) (EC 3.1.3.6), encoded by WP_092262650.1.
- 2',3'-Cyclic GMP + H2O -> 3'-GMP + H+ in the periplasm. 2',3'-cyclic-nucleotide phosphodiesterase (GMP) (periplasm) (EC 3.1.4.16), encoded by WP_092262650.1.
- 3'-GMP + H2O -> Guanosine + Phosphate in the periplasm. 3'-nucleotidase (GMP) (periplasm) (EC 3.1.3.6), encoded by WP_092262650.1.
- AMP + ATP <-> 2 ADP in the cytosol. Adenylate kinase (EC 2.7.4.3), encoded by WP_092263310.1.
- AMP + GTP <-> ADP + GDP in the cytosol. Adentylate kinase (GTP) (EC 2.7.4.4), encoded by WP_092263310.1.
- ATP -> CAMP + Diphosphate in the cytosol. Adenylate cyclase (EC 4.6.1.1), no gene assigned.
- CAMP + H2O -> AMP + H+ in the cytosol. 3',5'-cyclic-nucleotide phosphodiesterase (EC 3.1.4.53), encoded by WP_092265093.1.
- 2 ATP + H+ -> P1,P4-Bis(5'-adenosyl) tetraphosphate + Diphosphate in the cytosol. Ap4A synthetase (EC 2.7.7), encoded by WP_092263224.1.
- P1,P4-Bis(5'-adenosyl) tetraphosphate + H2O -> 2 ADP + 2 H+ in the cytosol. Ap4A hydrolase (EC 3.6.1.41), encoded by WP_092264061.1 or WP_092264368.1.
- ATP + H+ + H2O -> ITP + Ammonium in the cytosol. ATP amine hydrolysis (spontaneous) (EC 3.5.4.18), spontaneous (no gene).
- AMP + ITP <-> ADP + IDP in the cytosol. Adentylate kinase (ITP), encoded by WP_092263310.1.
- H2O + ITP -> H+ + IMP + Diphosphate in the cytosol. Nucleoside triphosphate pyrophosphorylase (itp) (EC 3.6.1.8), encoded by WP_092262533.1 or WP_092265287.1.
- Cytosine + H+ + H2O -> Ammonium + Uracil in the cytosol. Cytosine deaminase (EC 3.5.4.1), encoded by WP_092263623.1.
- Deoxyuridine + Phosphate <-> 2-Deoxy-D-ribose 1-phosphate + Uracil in the cytosol. Deoxyuridine phosphorylase (EC 2.4.2.4), encoded by WP_092263298.1 or WP_092265835.1.
- Deoxyadenosine + Phosphate <-> 2-Deoxy-D-ribose 1-phosphate + Adenine in the cytosol. Purine-nucleoside phosphorylase (Deoxyadenosine) (EC 2.4.2.1), encoded by WP_092265835.1.
- Deoxyguanosine + Phosphate <-> 2-Deoxy-D-ribose 1-phosphate + Guanine in the cytosol. Purine-nucleoside phosphorylase (Deoxyguanosine) (EC 2.4.2.4), encoded by WP_092265835.1.
- Deoxyinosine + Phosphate <-> 2-Deoxy-D-ribose 1-phosphate + Hypoxanthine in the cytosol. Purine-nucleoside phosphorylase (Deoxyinosine) (EC 2.4.2.4), encoded by WP_092265835.1.
- Phosphate + Thymidine <-> 2-Deoxy-D-ribose 1-phosphate + Thymine in the cytosol. Thymidine phosphorylase (EC 2.4.2.4), encoded by WP_092263298.1.
- H2O + Hypoxanthine + NAD+ -> H+ + NADH + Xanthine in the cytosol. Hypoxanthine dehydrogenase (EC 1.17.1.4), encoded by WP_092264806.1 and WP_092264807.1.
- Phosphate + Xanthosine <-> Alpha-D-Ribose 1-phosphate + Xanthine in the cytosol. Purine-nucleoside phosphorylase (Xanthosine) (EC 2.4.2.1), encoded by WP_092265835.1.
- Adenosine + Phosphate <-> Adenine + Alpha-D-Ribose 1-phosphate in the cytosol. Purine-nucleoside phosphorylase (Adenosine) (EC 2.4.2.1), encoded by WP_092265835.1.
- Adenine + H+ + H2O -> Hypoxanthine + Ammonium in the cytosol. Adenine deaminase (EC 3.5.4.2), encoded by WP_092265847.1.
- Hypoxanthine + 5-Phospho-alpha-D-ribose 1-diphosphate -> IMP + Diphosphate in the cytosol. Hypoxanthine phosphoribosyltransferase (Hypoxanthine) (EC 2.4.2.8), encoded by WP_092264986.1 or WP_092265745.1.
- Inosine + Phosphate <-> Hypoxanthine + Alpha-D-Ribose 1-phosphate in the cytosol. Purine-nucleoside phosphorylase (Inosine) (EC 2.4.2.15), encoded by WP_092265835.1.
- Guanosine + Phosphate <-> Guanine + Alpha-D-Ribose 1-phosphate in the cytosol. Purine-nucleoside phosphorylase (Guanosine) (EC 2.4.2.15), encoded by WP_092265835.1.
- Guanine + H+ + H2O -> Ammonium + Xanthine in the cytosol. Guanine deaminase (EC 3.5.4.3), encoded by WP_092264809.1.
- H2O + NAD+ + Xanthine -> H+ + NADH + Urate in the cytosol. Xanthine dehydrogenase (EC 1.17.1.4), encoded by WP_092264806.1 and WP_092264807.1.
- 5-Phospho-alpha-D-ribose 1-diphosphate + Xanthine -> Diphosphate + Xanthosine 5'-phosphate in the cytosol. Xanthine phosphoribosyltransferase (EC 2.4.2.8), encoded by WP_092264986.1 or WP_092265745.1.
- H2O + Xanthosine 5'-phosphate -> Phosphate + Xanthosine in the cytosol. 5'-nucleotidase (XMP) (EC 3.1.3.5), encoded by WP_092262650.1.
- H2O + Xanthosine -> D-Ribose + Xanthine in the cytosol. Xanthosine hydrolase (EC 3.2.2.1), encoded by WP_092263274.1.
- Guanine + 5-Phospho-alpha-D-ribose 1-diphosphate -> GMP + Diphosphate in the cytosol. Guanine phosphoribosyltransferase (EC 2.4.2.8), encoded by WP_092264152.1 or WP_092264986.1 or WP_092265745.1.
- ATP + GMP <-> ADP + GDP in the cytosol. Guanylate kinase (GMP:ATP) (EC 2.7.4.8), encoded by WP_092262635.1 or WP_092264336.1.
- GMP + H2O -> Guanosine + Phosphate in the cytosol. 5'-nucleotidase (GMP) (EC 3.1.3.5), encoded by WP_092262650.1.
- Phosphate + Uridine <-> Alpha-D-Ribose 1-phosphate + Uracil in the cytosol. Pyrimidine-nucleoside phosphorylase (uracil) (EC 2.4.2.3), encoded by WP_092263298.1.
- 5-Phospho-alpha-D-ribose 1-diphosphate + Uracil -> Diphosphate + UMP in the cytosol. Uracil phosphoribosyltransferase (EC 2.4.2.9), encoded by WP_092262403.1 or WP_092262986.1.
- H2O + UMP -> Phosphate + Uridine in the cytosol. 5'-nucleotidase (UMP) (EC 3.1.3.5), encoded by WP_092262650.1.
- ATP + Uridine -> ADP + H+ + UMP in the cytosol. Uridine kinase  ATPUridine (EC 2.7.1.48), encoded by WP_092264406.1.
- ATP + UMP <-> ADP + UDP in the cytosol. UMP kinase (EC 2.7.4.4), encoded by WP_092263767.1 or WP_092265445.1 or WP_092265465.1.
- GTP + Uridine -> GDP + H+ + UMP in the cytosol. Uridine kinase (GTP:Uridine) (EC 2.7.1.48), encoded by WP_092264406.1.
- Adenine + 5-Phospho-alpha-D-ribose 1-diphosphate -> AMP + Diphosphate in the cytosol. Adenine phosphoribosyltransferase (EC 2.4.2.8), encoded by WP_092264152.1 or WP_092264986.1.
- ATP + CMP <-> ADP + CDP in the cytosol. Cytidylate kinase (CMP) (EC 2.7.4.25), encoded by WP_092263767.1 or WP_092265445.1 or WP_092265465.1.
- ATP + CDP <-> ADP + CTP in the cytosol. Nucleoside-diphosphate kinase (ATP:CDP) (EC 2.7.4.6), encoded by WP_092264582.1.
- CTP + H2O -> CMP + H+ + Diphosphate in the cytosol. Nucleoside triphosphate pyrophosphorylase (ctp) (EC 3.6.1.8), encoded by WP_092262533.1 or WP_092264983.1.
- CDP + H+ + Phosphoenolpyruvate -> CTP + Pyruvate in the cytosol. Pyruvate kinase(4) (EC 2.7.1.40), encoded by WP_092264487.1.
- CDP + Reduced thioredoxin -> DCDP + H2O + Oxidized thioredoxin in the cytosol. Ribonucleoside-diphosphate reductase (CDP) (EC 1.17.4.1), encoded by WP_092264187.1 or WP_092265258.1 or WP_092265329.1.
- ATP + DCMP <-> ADP + DCDP in the cytosol. Cytidylate kinase (dCMP) (EC 2.7.4.25), encoded by WP_092265445.1 or WP_092265465.1.
- ATP + DCDP <-> ADP + DCTP in the cytosol. Nucleoside-diphosphate kinase (ATP:dCDP) (EC 2.7.4.6), encoded by WP_092264582.1.
- DCTP + H+ + H2O -> DUTP + Ammonium in the cytosol. DCTP deaminase (EC 3.5.4.13), encoded by WP_092264490.1 or WP_092265152.1.
- DUTP + H2O -> DUMP + H+ + Diphosphate in the cytosol. DUTP diphosphatase (EC 3.6.1.23), encoded by WP_092262443.1.
- DUMP + H2O -> Deoxyuridine + Phosphate in the cytosol. 5'-nucleotidase (dUMP) (EC 3.1.3.89), encoded by WP_092262650.1.
- ATP + Deoxyuridine -> ADP + DUMP + H+ in the cytosol. Deoxyuridine kinase (ATP:Deoxyuridine) (EC 2.7.1.21), encoded by WP_092264096.1.
- DUMP + 5,10-Methylenetetrahydrofolate -> 7,8-Dihydrofolate + DTMP in the cytosol. Thymidylate synthase (EC 2.1.1.45), encoded by WP_092264014.1 or WP_092264491.1.
- ATP + DTMP <-> ADP + DTDP in the cytosol. DTMP kinase (EC 2.7.4.9), encoded by WP_092263330.1.
- ATP + DTDP <-> ADP + DTTP in the cytosol. Nucleoside-diphosphate kinase (ATP:dTDP) (EC 2.7.4.6), encoded by WP_092264582.1.
- DTTP + H2O -> DTMP + H+ + Diphosphate in the cytosol. Nucleoside triphosphate pyrophosphorylase (dttp) (EC 3.6.1.19), encoded by WP_092262443.1 or WP_092262533.1.
- DTMP + H2O -> Phosphate + Thymidine in the cytosol. 5'-nucleotidase (dTMP) (EC 3.1.3.89), encoded by WP_092262650.1.
- ATP + Thymidine -> ADP + DTMP + H+ in the cytosol. Thymidine kinase (ATP:thymidine) (EC 2.7.1.21), encoded by WP_092264096.1.
- ATP + DUMP <-> ADP + DUDP in the cytosol. Uridylate kinase (dUMP) (EC 2.7.4.9), encoded by WP_092265445.1.
- ATP + DUDP <-> ADP + DUTP in the cytosol. Nucleoside-diphosphate kinase (ATP:dUDP) (EC 2.7.4.6), encoded by WP_092264582.1.
- DCTP + H2O -> DCMP + H+ + Diphosphate in the cytosol. Nucleoside triphosphate pyrophosphorylase (dctp) (EC 3.6.1.65), encoded by WP_092262443.1 or WP_092262533.1 or WP_092264983.1.
- DCMP + H2O -> Deoxycytidine + Phosphate in the cytosol. 5'-nucleotidase (dCMP) (EC 3.1.3.89), encoded by WP_092262650.1.
- Deoxycytidine + H+ + H2O -> Deoxyuridine + Ammonium in the cytosol. Deoxycytidine deaminase (EC 3.5.4.5), encoded by WP_092264017.1.
- 2 GTP -> 2 Diphosphate + Cyclic diguanosine monophosphate in the cytosol. Diguanylate cyclase, encoded by WP_092263361.1 or WP_092263494.1 or WP_092263729.1 or WP_092263769.1 or WP_092264176.1 or WP_092264241.1 or WP_092264743.1 or WP_092264938.1 or WP_092265052.1 or WP_092265065.1.
- GTP + 2 H2O -> GMP + 2 H+ + 2 Phosphate in the cytosol. GTP diphosphohydrolase (EC 3.6.1.5), encoded by WP_092263692.1.
- GTP + H+ + H2O -> Ammonium + XTP in the cytosol. GTP amine hydrolysis (spontaneous), spontaneous (no gene).
- H2O + XTP -> H+ + Diphosphate + Xanthosine 5'-phosphate in the cytosol. Nucleoside triphosphate pyrophosphorylase (xtp) (EC 3.6.1.66), encoded by WP_092265287.1.
- H2O + Inosine -> Hypoxanthine + D-Ribose in the cytosol. Inosine hydrolase (EC 3.2.2.8), encoded by WP_092263274.1.
- H2O + 5-Phosphoguanylyl(3->5)guanosine -> 2 GMP + H+ in the cytosol. Linear diguanylate phosphodiesterase, no gene assigned.
- ATP + GDP <-> ADP + GTP in the cytosol. Nucleoside-diphosphate kinase (ATP:GDP) (EC 2.7.4.6), encoded by WP_092264582.1.
- ATP + UDP <-> ADP + UTP in the cytosol. Nucleoside-diphosphate kinase (ATP:UDP) (EC 2.7.4.6), encoded by WP_092264582.1.
- H2O + UTP -> H+ + Diphosphate + UMP in the cytosol. Nucleoside triphosphate pyrophosphorylase (utp) (EC 3.6.1.8), encoded by WP_092262533.1.
- ATP + H+ + Nicotinate D-ribonucleotide <-> Deamino-NAD+ + Diphosphate in the cytosol. Nicotinate-nucleotide adenylyltransferase (EC 2.7.7.18), encoded by WP_092264823.1.
- H2O + Xanthosine 5'-phosphate -> Phosphate + Xanthosine in the periplasm. 5'-nucleotidase (XMP) (EC 3.1.3.5), encoded by WP_092263848.1.
- H2O + IMP -> Inosine + Phosphate in the periplasm. 5'-nucleotidase (IMP) (EC 3.1.3.5), encoded by WP_092263848.1.
- H2O + UMP -> Phosphate + Uridine in the periplasm. 5'-nucleotidase (UMP) (EC 3.1.3.5), encoded by WP_092263848.1.
- DCMP + H2O -> Deoxycytidine + Phosphate in the periplasm. 5'-nucleotidase (dCMP) (EC 3.1.3.89), encoded by WP_092263848.1.
- CMP + H2O -> Cytidine + Phosphate in the cytosol. 5'-nucleotidase (CMP) (EC 3.1.3.91), encoded by WP_092262650.1.
- Cytidine + H+ + H2O -> Ammonium + Uridine in the cytosol. Cytidine deaminase (EC 3.5.4.5), encoded by WP_092264017.1.
- ATP + Cytidine -> ADP + CMP + H+ in the cytosol. ATP:cytidine 5'-phosphotransferase (EC 2.7.1.48), encoded by WP_092264406.1.
- Cytidine + GTP -> CMP + GDP + H+ in the cytosol. Cytidine kinase (GTP) (EC 2.7.1.48), encoded by WP_092264406.1.
- CMP + H2O -> Cytidine + Phosphate in the periplasm. 5'-nucleotidase (CMP) (EC 3.1.3.91), encoded by WP_092263848.1.
- DTMP + H2O -> Phosphate + Thymidine in the periplasm. 5'-nucleotidase (dTMP) (EC 3.1.3.89), encoded by WP_092263848.1.
- DAMP + H2O -> Deoxyadenosine + Phosphate in the periplasm. 5'-nucleotidase (dAMP) (EC 3.1.3.89), encoded by WP_092263848.1.
- AMP + H2O -> Adenosine + Phosphate in the cytosol. 5'-nucleotidase (AMP) (EC 3.1.3.5), encoded by WP_092262650.1.
- Adenosine + ATP -> ADP + AMP + H+ in the cytosol. Adenosine kinase (EC 2.7.1.74), encoded by WP_092263310.1 or WP_092265800.1.
- AMP + H2O -> Adenosine + Phosphate in the periplasm. 5'-nucleotidase (AMP) (EC 3.1.3.5), encoded by WP_092263848.1.
- DGMP + H2O -> Deoxyguanosine + Phosphate in the periplasm. 5'-nucleotidase (dGMP) (EC 3.1.3.89), encoded by WP_092263848.1.
- GMP + H2O -> Guanosine + Phosphate in the periplasm. 5'-nucleotidase (GMP) (EC 3.1.3.5), encoded by WP_092263848.1.
- GTP + H2O -> GMP + H+ + Diphosphate in the cytosol. Nucleoside triphosphate pyrophosphorylase (gtp) (EC 3.6.1.8), encoded by WP_092262533.1 or WP_092264553.1.
- ATP + H2O -> AMP + H+ + Diphosphate in the cytosol. Nucleoside triphosphate pyrophosphorylase (atp) (EC 3.6.1.8), encoded by WP_092262533.1.
- H+ + Phosphoenolpyruvate + UDP -> Pyruvate + UTP in the cytosol. Pyruvate kinase(2) (EC 2.7.1.40), encoded by WP_092264487.1.
- GDP + H+ + Phosphoenolpyruvate -> GTP + Pyruvate in the cytosol. Pyruvate kinase(3) (EC 2.7.1.40), encoded by WP_092263248.1 or WP_092264487.1.
- ADP + Reduced thioredoxin -> DADP + H2O + Oxidized thioredoxin in the cytosol. Ribonucleoside-diphosphate reductase (ADP) (EC 1.17.4.1), encoded by WP_092264187.1 or WP_092265258.1 or WP_092265329.1.
- ATP + DAMP <-> ADP + DADP in the cytosol. Deoxyadenylate kinase (EC 2.7.4.3), encoded by WP_092263310.1 or WP_092265436.1.
- ATP + DADP <-> ADP + DATP in the cytosol. Nucleoside-diphosphate kinase (ATP:dADP) (EC 2.7.4.6), encoded by WP_092264582.1.
- DATP + H+ + H2O -> DITP + Ammonium in the cytosol. DATP amine hydrolysis (spontaneous), spontaneous (no gene).
- DITP + H2O -> DIMP + H+ + Diphosphate in the cytosol. Nucleoside triphosphate pyrophosphorylase (ditp) (EC 3.6.1.66), encoded by WP_092262533.1 or WP_092265287.1.
- DIMP + H2O -> Deoxyinosine + Phosphate in the cytosol. 5'-nucleotidase (dIMP), no gene assigned.
- DATP + H2O -> DAMP + H+ + Diphosphate in the cytosol. Nucleoside triphosphate pyrophosphorylase (datp) (EC 3.6.1.19), encoded by WP_092262533.1 or WP_092264891.1.
- DAMP + H2O -> Deoxyadenosine + Phosphate in the cytosol. 5'-nucleotidase (dAMP) (EC 3.1.3.89), encoded by WP_092262650.1.
- GDP + Reduced thioredoxin -> DGDP + H2O + Oxidized thioredoxin in the cytosol. Ribonucleoside-diphosphate reductase (GDP) (EC 1.17.4.1), encoded by WP_092264187.1 or WP_092265258.1 or WP_092265329.1.
- ATP + DGMP <-> ADP + DGDP in the cytosol. Deoxyguanylate kinase (dGMP:ATP) (EC 2.7.4.8), encoded by WP_092262635.1 or WP_092264336.1.
- ATP + DGDP <-> ADP + DGTP in the cytosol. Nucleoside-diphosphate kinase (ATP:dGDP) (EC 2.7.4.6), encoded by WP_092264582.1.
- DGTP + H2O -> DGMP + H+ + Diphosphate in the cytosol. Nucleoside triphosphate pyrophosphorylase (dgtp) (EC 3.6.1.19), encoded by WP_092262533.1 or WP_092264553.1.
- DGMP + H2O -> Deoxyguanosine + Phosphate in the cytosol. 5'-nucleotidase (dGMP) (EC 3.1.3.89), encoded by WP_092262650.1.
- DGTP + H2O -> Deoxyguanosine + Inorganic triphosphate in the cytosol. Nucleoside triphosphate tripolyhydrolase (EC 3.1.5.1), encoded by WP_092263655.1.
- GDP + Glutaredoxin (reduced) -> DGDP + Glutaredoxin (oxidized) + H2O in the cytosol. Ribonucleoside-diphosphate reductase (GDP) (glutaredoxin), no gene assigned.
- Reduced thioredoxin + UDP -> DUDP + H2O + Oxidized thioredoxin in the cytosol. Ribonucleoside-diphosphate reductase (UDP) (EC 1.17.4.1), encoded by WP_092264187.1 or WP_092265258.1 or WP_092265329.1.

Genes: WP_092262650.1, WP_092265847.1, WP_092263310.1, WP_092265800.1, WP_092264152.1, WP_092264986.1, WP_092264061.1, WP_092264368.1, WP_092263224.1, WP_092263623.1, WP_092264017.1, WP_092264406.1, WP_092263767.1, WP_092265445.1, WP_092265465.1, WP_092265436.1, WP_092264490.1, WP_092265152.1, WP_092262635.1, WP_092264336.1, WP_092263361.1, WP_092263494.1, WP_092263729.1, WP_092263769.1, WP_092264176.1, WP_092264241.1, WP_092264743.1, WP_092264938.1, WP_092265052.1, WP_092265065.1, WP_092263330.1, WP_092264096.1, WP_092263298.1, WP_092265835.1, WP_092262443.1, WP_092263692.1, WP_092264809.1, WP_092265745.1, WP_092264806.1, WP_092264807.1, WP_092263274.1, WP_092264582.1, WP_092264823.1, WP_092263848.1, WP_092262533.1, WP_092264553.1, WP_092265287.1, WP_092264983.1, WP_092264891.1, WP_092263655.1, WP_092265093.1, WP_092264487.1, WP_092263248.1, WP_092264187.1, WP_092265258.1, WP_092265329.1, WP_092264014.1, WP_092264491.1, WP_092262403.1, WP_092262986.1

Subsystem: Nucleotide Salvage Pathway